Arginine and proline metabolism - Vibrio pelagius
KEGG pathway vpg00330
Organism: Vibrio pelagius (Prokaryotes > Bacteria > other Gammaproteobacteria > Vibrio)
Derived from the reference map by orthology, which does not show that the pathway is active here.
Class: Metabolism > Amino acid metabolism

Proline biosynthesis, glutamate => proline (module M00015, complete in this genome)
Step 1: L-Glutamate => L-Glutamyl 5-phosphate. ATP + L-Glutamate <=> ADP + L-Glutamyl 5-phosphate (R00239, EC 2.7.2.11). Catalysed by glutamate 5-kinase: proB (LZI70_10260).
Step 2: L-Glutamyl 5-phosphate => L-Glutamate 5-semialdehyde. L-Glutamate 5-semialdehyde + Orthophosphate + NADP+ <=> L-Glutamyl 5-phosphate + NADPH + H+ (R03313, EC 1.2.1.41). Catalysed by glutamate-5-semialdehyde dehydrogenase: LZI70_10265.
Step 3: L-Glutamate 5-semialdehyde <=> (S)-1-Pyrroline-5-carboxylate. L-Glutamate 5-semialdehyde <=> (S)-1-Pyrroline-5-carboxylate + H2O (R03314). Non-enzymatic.
Step 4: (S)-1-Pyrroline-5-carboxylate <=> L-Proline. L-Proline + NADP+ <=> (S)-1-Pyrroline-5-carboxylate + NADPH + H+ (R01251, EC 1.5.1.2). Catalysed by pyrroline-5-carboxylate reductase: proC (LZI70_09125).

Proline degradation, proline => glutamate (module M00970, complete in this genome)
Step 1: L-Proline => (S)-1-Pyrroline-5-carboxylate. L-Proline + Quinone <=> (S)-1-Pyrroline-5-carboxylate + Hydroquinone (R01253, EC 1.5.5.2). Catalysed by RHH-type transcriptional regulator, proline utilization regulon repressor / proline dehydrogenase / delta 1-pyrroline-5-carboxylate dehydrogenase: putA (LZI70_19185).
Step 2: (S)-1-Pyrroline-5-carboxylate <=> L-Glutamate 5-semialdehyde. L-Glutamate 5-semialdehyde <=> (S)-1-Pyrroline-5-carboxylate + H2O (R03314). Non-enzymatic.
Step 3: L-Glutamate 5-semialdehyde => L-Glutamate. L-Glutamate 5-semialdehyde + NADP+ + H2O <=> L-Glutamate + NADPH + H+ (R13148, EC 1.2.1.88). Catalysed by RHH-type transcriptional regulator, proline utilization regulon repressor / proline dehydrogenase / delta 1-pyrroline-5-carboxylate dehydrogenase: putA.

GABA biosynthesis, prokaryotes, putrescine => GABA (module M00136, partly present)
Step 1: Putrescine => gamma-L-Glutamylputrescine. ATP + L-Glutamate + Putrescine <=> ADP + Orthophosphate + gamma-L-Glutamylputrescine (R07414, EC 6.3.1.11). Catalysed by gamma-glutamylputrescine synthase: LZI70_19120.
Step 2: gamma-L-Glutamylputrescine => gamma-Glutamyl-gamma-aminobutyraldehyde. gamma-L-Glutamylputrescine + H2O + Oxygen <=> gamma-Glutamyl-gamma-aminobutyraldehyde + Ammonia + Hydrogen peroxide (R07415, EC 1.4.3.-). Catalysed by gamma-glutamylputrescine oxidase: LZI70_19100.
Step 3: gamma-Glutamyl-gamma-aminobutyraldehyde => 4-(L-gamma-Glutamylamino)butanoate. gamma-Glutamyl-gamma-aminobutyraldehyde + NAD+ + H2O <=> 4-(L-gamma-Glutamylamino)butanoate + NADH + H+ (R07417, EC 1.2.1.99). Catalysed by 4-(gamma-glutamylamino)butanal dehydrogenase: LZI70_19105. Alternatively: gamma-Glutamyl-gamma-aminobutyraldehyde + NADP+ + H2O <=> 4-(L-gamma-Glutamylamino)butanoate + NADPH + H+ (R07418, EC 1.2.1.99). Catalysed by 4-(gamma-glutamylamino)butanal dehydrogenase: LZI70_19105.
Step 4: 4-(L-gamma-Glutamylamino)butanoate => 4-Aminobutanoate. Reaction R07419. No gene is listed for this step.

Arginine succinyltransferase pathway, arginine => glutamate (module M00879, partly present)
Step 1: L-Arginine => N2-Succinyl-L-arginine. Succinyl-CoA + L-Arginine <=> CoA + N2-Succinyl-L-arginine (R00832, EC 2.3.1.109). Catalysed by arginine N-succinyltransferase: astA (LZI70_08320).
Step 2: N2-Succinyl-L-arginine => N2-Succinyl-L-ornithine. Reaction R04189. No gene is listed for this step.
Step 3: N2-Succinyl-L-ornithine => N-Succinyl-L-glutamate 5-semialdehyde. Reaction R04217. No gene is listed for this step.
Step 4: N-Succinyl-L-glutamate 5-semialdehyde => N-Succinyl-L-glutamate. N-Succinyl-L-glutamate 5-semialdehyde + NAD+ + H2O <=> N-Succinyl-L-glutamate + NADH + H+ (R05049, EC 1.2.1.71). Catalysed by succinylglutamic semialdehyde dehydrogenase: astD (LZI70_08325).
Step 5: N-Succinyl-L-glutamate => L-Glutamate. N-Succinyl-L-glutamate + H2O <=> L-Glutamate + Succinate (R00411, EC 3.5.1.96). Catalysed by succinylglutamate desuccinylase: LZI70_13500.

Polyamine biosynthesis, arginine => agmatine => putrescine => spermidine (module M00133, partly present)
Step 1: L-Arginine => Agmatine. L-Arginine <=> Agmatine + CO2 (R00566, EC 4.1.1.19). Catalysed by arginine decarboxylase: LZI70_19995, adiA (LZI70_20000); arginine decarboxylase: speA (LZI70_00975).
Step 2: Agmatine => Putrescine. Agmatine + H2O <=> Putrescine + Urea (R01157, EC 3.5.3.11). Catalysed by agmatinase: speB (LZI70_00970).
Step 3: New starting compound: S-Adenosyl-L-methionine => S-Adenosylmethioninamine. Reaction R00178. No gene is listed for this step.
Step 4: S-Adenosylmethioninamine + Putrescine => Spermidine. Reaction R01920. No gene is listed for this step.

Further reactions
* (S)-1-Pyrroline-5-carboxylate <=> L-Proline. L-Proline + NAD+ <=> (S)-1-Pyrroline-5-carboxylate + NADH + H+ (R01248, EC 1.5.1.2). Catalysed by pyrroline-5-carboxylate reductase: proC.
* Agmatine => N-Carbamoylputrescine. Agmatine + H2O <=> N-Carbamoylputrescine + Ammonia (R01416, EC 3.5.3.12). Catalysed by agmatine deiminase: aguA (LZI70_19090).
* N-Carbamoylputrescine => Putrescine. N-Carbamoylputrescine + H2O <=> Putrescine + CO2 + Ammonia (R01152, EC 3.5.1.53). Catalysed by N-carbamoylputrescine amidase: aguB (LZI70_19095).
* L-Aspartate 4-semialdehyde + Putrescine => Carboxyspermidine. Putrescine + L-Aspartate 4-semialdehyde + NADPH + H+ <=> Carboxyspermidine + H2O + NADP+ (R09079, EC 1.5.1.43). Catalysed by carboxynorspermidine synthase: LZI70_01375.
* Carboxyspermidine => Spermidine. Carboxyspermidine <=> Spermidine + CO2 (R09081, EC 4.1.1.96). Catalysed by carboxynorspermidine decarboxylase: nspC (LZI70_01370).
* Creatinine => N-Methylhydantoin. Creatinine + H2O <=> N-Methylhydantoin + Ammonia (R02922, EC 3.5.4.21). Catalysed by cytosine/creatinine deaminase: LZI70_14980.
* L-Glutamate 5-semialdehyde => L-Glutamate. L-Glutamate 5-semialdehyde + NAD+ + H2O <=> L-Glutamate + NADH + H+ (R00245, EC 1.2.1.88). Catalysed by RHH-type transcriptional regulator, proline utilization regulon repressor / proline dehydrogenase / delta 1-pyrroline-5-carboxylate dehydrogenase: putA.
* (S)-1-Pyrroline-5-carboxylate => L-Glutamate. (S)-1-Pyrroline-5-carboxylate + NAD+ + 2 H2O <=> L-Glutamate + NADH + H+ (R00707, EC 1.2.1.88). Catalysed by RHH-type transcriptional regulator, proline utilization regulon repressor / proline dehydrogenase / delta 1-pyrroline-5-carboxylate dehydrogenase: putA.
* L-1-Pyrroline-3-hydroxy-5-carboxylate => Hydroxyproline. Hydroxyproline + NAD+ <=> L-1-Pyrroline-3-hydroxy-5-carboxylate + NADH + H+ (R03291, EC 1.5.1.2). Catalysed by pyrroline-5-carboxylate reductase: proC.
* L-1-Pyrroline-3-hydroxy-5-carboxylate => Hydroxyproline. Hydroxyproline + NADP+ <=> L-1-Pyrroline-3-hydroxy-5-carboxylate + NADPH + H+ (R03293, EC 1.5.1.2). Catalysed by pyrroline-5-carboxylate reductase: proC.
* L-4-Hydroxyglutamate semialdehyde => L-erythro-4-Hydroxyglutamate. L-erythro-4-Hydroxyglutamate + NADH + H+ <=> L-4-Hydroxyglutamate semialdehyde + NAD+ + H2O (R05051, EC 1.2.1.88). Catalysed by RHH-type transcriptional regulator, proline utilization regulon repressor / proline dehydrogenase / delta 1-pyrroline-5-carboxylate dehydrogenase: putA.
* L-erythro-4-Hydroxyglutamate => (4R)-4-Hydroxy-2-oxoglutarate. L-erythro-4-Hydroxyglutamate + 2-Oxoglutarate <=> (4R)-4-Hydroxy-2-oxoglutarate + L-Glutamate (R05052, EC 2.6.1.1). Catalysed by aspartate aminotransferase: LZI70_16530.
* L-1-Pyrroline-3-hydroxy-5-carboxylate => L-erythro-4-Hydroxyglutamate. L-1-Pyrroline-3-hydroxy-5-carboxylate + NAD+ + 2 H2O <=> L-erythro-4-Hydroxyglutamate + NADH + H+ (R04444, EC 1.2.1.88). Catalysed by RHH-type transcriptional regulator, proline utilization regulon repressor / proline dehydrogenase / delta 1-pyrroline-5-carboxylate dehydrogenase: putA.
* L-1-Pyrroline-3-hydroxy-5-carboxylate => L-erythro-4-Hydroxyglutamate. L-1-Pyrroline-3-hydroxy-5-carboxylate + NADP+ + 2 H2O <=> L-erythro-4-Hydroxyglutamate + NADPH + H+ (R04445, EC 1.2.1.88). Catalysed by RHH-type transcriptional regulator, proline utilization regulon repressor / proline dehydrogenase / delta 1-pyrroline-5-carboxylate dehydrogenase: putA.
* 1,3-Diaminopropane + L-Aspartate 4-semialdehyde => Carboxynorspermidine. 1,3-Diaminopropane + L-Aspartate 4-semialdehyde + NADPH + H+ <=> Carboxynorspermidine + H2O + NADP+ (R09080, EC 1.5.1.43). Catalysed by carboxynorspermidine synthase: LZI70_01375.
* Carboxynorspermidine => Norspermidine. Carboxynorspermidine <=> Norspermidine + CO2 (R09082, EC 4.1.1.96). Catalysed by carboxynorspermidine decarboxylase: nspC.

Modules complete in this genome
* Proline biosynthesis, glutamate => proline (M00015)
* Proline degradation, proline => glutamate (M00970)
